Riboflavin biosynthesis in Digitaria exilis

Class: Cofactor biosynthesis. Proteins placed by automatic annotation (unreviewed entries).

Sub-pathway: 5-amino-6-(D-ribitylamino)uracil from GTP
Step 1 of 4: GTP cyclohydrolase II (EC 3.5.4.25). Genes: HU200_061544 (A0A835A820), HU200_031930 (A0A835C0G8), HU200_024285 (A0A835C2G9), HU200_062514 (A0A835DYC3), HU200_038929 (A0A835ELG7)
  GTP + 4 H2O = 2,5-diamino-6-hydroxy-4-(5-phosphoribosylamino)-pyrimidine + formate + 2 phosphate + 3 H(+) [RHEA:23704]
Step 3 of 4: 5-amino-6-(5-phosphoribosylamino)uracil reductase (EC 1.1.1.193). Genes: HU200_058657 (A0A835E1V2)
  5-amino-6-(5-phospho-D-ribitylamino)uracil + NADP(+) = 5-amino-6-(5-phospho-D-ribosylamino)uracil + NADPH + H(+) [RHEA:17845]
  2,5-diamino-6-hydroxy-4-(5-phosphoribosylamino)-pyrimidine + H2O = 2,5,6-triamino-4-hydroxypyrimidine + D-ribose 5-phosphate [RHEA:23436]
  5-amino-6-(5-phospho-D-ribosylamino)uracil + H2O = 5,6-diaminouracil + D-ribose 5-phosphate [RHEA:55020]
Step 3 of 4: 5-amino-6-(5-phosphoribosylamino)uracil reductase (EC 1.1.1.193). Genes: HU200_041754 (A0A835BEQ9), HU200_011102 (A0A835FGZ8)
  5-amino-6-(5-phospho-D-ribitylamino)uracil + NADP(+) = 5-amino-6-(5-phospho-D-ribosylamino)uracil + NADPH + H(+) [RHEA:17845]
  5-amino-6-(5-phospho-D-ribosylamino)uracil + H2O = 5,6-diaminouracil + D-ribose 5-phosphate [RHEA:55020]
  2,5-diamino-6-hydroxy-4-(5-phosphoribosylamino)-pyrimidine + H2O = 2,5,6-triamino-4-hydroxypyrimidine + D-ribose 5-phosphate [RHEA:23436]

Sub-pathway: riboflavin from 2-hydroxy-3-oxobutyl phosphate and 5-amino-6-(D-ribitylamino)uracil
Step 1 of 2: 6,7-dimethyl-8-ribityllumazine synthase (EC 2.5.1.78). Genes: HU200_031744 (A0A835BQT5)
  (2S)-2-hydroxy-3-oxobutyl phosphate + 5-amino-6-(D-ribitylamino)uracil = 6,7-dimethyl-8-(1-D-ribityl)lumazine + phosphate + 2 H2O + H(+) [RHEA:26152]

Not placed at a step:
Other members. Genes: HU200_001511 (A0A835FYC9), HU200_001891 (A0A835KZU6)
